Organism: Utricularia gibba
Source: MapMan bin assignment (PLAZA 5.0)

Genes assigned to this bin (1):
- unitig_26.g9369

MapMan bin: Cell cycle organisation > mitosis and meiosis > sister chromatid separation > cohesin establishment > cohesin cofactor (WAPL)
Identifier: 13.3.4.3.1
Parent bin: Cell cycle organisation > mitosis and meiosis > sister chromatid separation > cohesin establishment
